Organism: Punica granatum
Source: MapMan bin assignment (PLAZA 5.0)

Hydroxyproline-rich glycoprotein activities (68):
PGR083G2816, PGR102G1670, PGR083G1878, PGR119G2389, PGR119G0014, PGR102G2404, PGR004G2862, PGR044G2182, PGR129G0006, PGR119G0434, PGR044G0723, PGR044G0362, PGR102G1665, PGR102G2431, PGR102G3238, PGR042G2726, PGR042G1825, PGR031G3350, PGR042G2985, PGR004G0101, PGR004G1936, PGR004G1647, PGR004G1559, PGR083G2270, PGR142G2051,
PGR044G1435, PGR004G0311, PGR102G2795, PGR044G1959, PGR102G2600, PGR119G1823, PGR003G0002, PGR004G1450, PGR042G1333, PGR044G0698, PGR142G3103, PGR142G1080, PGR119G0253, PGR042G1067, PGR102G0802, PGR119G2126, PGR142G3229, PGR031G2329, PGR042G2270, PGR042G1375, PGR142G4156, PGR083G0392, PGR142G2240, PGR102G1038, PGR083G2241,
PGR044G0458, PGR142G0887, PGR044G1393, PGR142G1155, PGR083G0320, PGR031G2307, PGR004G2844, PGR142G1112, PGR119G0385, PGR031G0548, PGR031G2991, PGR119G1076, PGR004G2834, PGR004G0012, PGR004G2825, PGR042G0643, PGR042G2279, PGR142G2671

Expansin activities (28):
PGR083G2341, PGR004G2728, PGR083G2024, PGR004G1042, PGR142G1481, PGR042G0392, PGR031G3939, PGR119G0531, PGR031G2927, PGR044G1210, PGR042G0977, PGR042G1092, PGR083G0491, PGR119G2081, PGR031G1974, PGR042G2909, PGR083G0426, PGR142G2877, PGR102G0517, PGR031G3687, PGR004G2770, PGR142G0006, PGR042G3516, PGR142G1376, PGR128G0005,
PGR042G0636, PGR102G2567, PGR119G2324

MapMan bin: Cell wall organisation > cell wall proteins
Identifier: 21.4
Parent bin: Cell wall organisation
Child terms with annotated genes: Cell wall organisation > cell wall proteins > hydroxyproline-rich glycoprotein activities (68); Cell wall organisation > cell wall proteins > expansin activities (28)
